One subsystem of AGORA2 Clostridium innocuum I46, a genome-scale metabolic model of Clostridium innocuum I46, version 2.01: 9 reactions and 19 genes.

reaction | equation | compartment | EC | gene rule | PMID
Alanine dehydrogenase (EC 1.4.1.1) | L-alanine + H2O + NAD+ ⇌ H+ + NADH + Ammonium + Pyruvate | cytosol | 1.4.1.1 | Clostridium_innocuum_I46__.RAST.CDS.1735 | -
Alanine Racemase | L-alanine ⇌ D-alanine | cytosol | 5.1.1.1 | Clostridium_innocuum_I46__.RAST.CDS.4682 or Clostridium_innocuum_I46__.RAST.CDS.317 or Clostridium_innocuum_I46__.RAST.CDS.316 | -
D-alanine--D-alanine ligase (EC 6.3.2.4) | 2 D-alanine + ATP → ADP + D-Alanyl-D-alanine + H+ + phosphate | cytosol | 6.3.2.4 | - | -
Argininosuccinate Synthase | L-aspartate + ATP + L-citrulline → AMP + N(omega)-(L-Arginino)succinate + H+ + Diphosphate | cytosol | 6.3.4.5 | Clostridium_innocuum_I46__.RAST.CDS.610 | -
Argininosuccinate Lyase | N(omega)-(L-Arginino)succinate ⇌ L-arginine + Fumarate | cytosol | 4.3.2.1 | Clostridium_innocuum_I46__.RAST.CDS.611 | -
Asparagine Synthase (Glutamine-Hydrolysing) | L-aspartate + ATP + L-glutamine + H2O → AMP + L-asparagine + L-glutamate + H+ + Diphosphate | cytosol | 6.3.5.4 | Clostridium_innocuum_I46__.RAST.CDS.1270 or Clostridium_innocuum_I46__.RAST.CDS.1488 or Clostridium_innocuum_I46__.RAST.CDS.1534 or Clostridium_innocuum_I46__.RAST.CDS.2360 | -
Aspartate Transaminase | 2-Oxoglutarate + L-aspartate ⇌ L-glutamate + Oxaloacetate | cytosol | 2.6.1.1 | Clostridium_innocuum_I46__.RAST.CDS.2177 or Clostridium_innocuum_I46__.RAST.CDS.3545 or Clostridium_innocuum_I46__.RAST.CDS.1352 or Clostridium_innocuum_I46__.RAST.CDS.3074 or Clostridium_innocuum_I46__.RAST.CDS.480 or Clostridium_innocuum_I46__.RAST.CDS.2955 or Clostridium_innocuum_I46__.RAST.CDS.342 | -
asparagine synthetase | L-aspartate + ATP + Ammonium → AMP + L-asparagine + H+ + Diphosphate | cytosol | 6.3.1.1 | Clostridium_innocuum_I46__.RAST.CDS.1648 | -
L-aspartase | L-aspartate → Fumarate + Ammonium | cytosol | 4.3.1.1 | Clostridium_innocuum_I46__.RAST.CDS.1281 | -

Subsystem: Alanine and aspartate metabolism